Organism: Gossypium hirsutum
Source: MapMan bin assignment (PLAZA 5.0)

Genes assigned to this bin (2):
- Gohir.A13G159800
- Gohir.D13G165000

MapMan bin: RNA biosynthesis > RNA polymerase II-dependent transcription > transcription initiation > TATA box-binding protein (TBP) regulation > TBP-associated factor (MOT1)
Identifier: 15.3.3.6.2
Parent bin: RNA biosynthesis > RNA polymerase II-dependent transcription > transcription initiation > TATA box-binding protein (TBP) regulation
